EMBL GEMs Occidentia massiliensis Os18: Lipopolysaccharide Biosynthesis / Recycling
Organism: Occidentia massiliensis Os18
19 reactions and 12 genes.
The model file names no subsystems; reactions are grouped by the subsystem or pathway that their identifiers have in BiGG, VMH, KEGG or MetaCyc, so a group may be only a fragment of its pathway.

1. 3-deoxy -D-manno-octulosonic -acid 8-phosphate synthase, EC 2.5.1.55
   D-Arabinose 5-phosphate + H2O + Phosphoenolpyruvate → 3-Deoxy-D-manno-octulosonate 8-phosphate + Phosphate  (cytosol)
   Genes: WP_019231030.1

2. 3-deoxy-manno-octulosonate-8-phosphatase, EC 3.1.3.45
   H2O + 3-Deoxy-D-manno-octulosonate 8-phosphate → 3-Deoxy-D-manno-2-octulosonate + Phosphate  (cytosol)

3. 3-deoxy-manno-octulosonate cytidylyltransferase, EC 2.7.7.38
   CTP + 3-Deoxy-D-manno-2-octulosonate → CMP-3-deoxy-D-manno-octulosonate + Diphosphate  (cytosol)
   Genes: WP_019230762.1

4. 3-deoxy-D-manno-octulosonic acid transferase, EC 2.4.99.12
   CMP-3-deoxy-D-manno-octulosonate + 2,3,2'3'-Tetrakis(beta-hydroxymyristoyl)-D-glucosaminyl-1,6-beta-D-glucosamine 1,4'-bisphosphate → CMP + H+ + KDO-lipid IV(A)  (cytosol)
   Genes: WP_019231098.1

5. 3-deoxy-D-manno-octulosonic acid transferase, EC 2.4.99.13
   CMP-3-deoxy-D-manno-octulosonate + KDO-lipid IV(A) → CMP + H+ + KDO(2)-lipid IV(A)  (cytosol)
   Genes: WP_019231098.1

6. Endotoxin Synthesis (lauroyl transferase), EC 2.3.1.241
   Dodecanoyl-ACP (n-C12:0ACP) + KDO(2)-lipid IV(A) → Acyl carrier protein + KDO(2)-lipid IV(A) with laurate  (cytosol)
   Genes: WP_019231100.1

7. UDP-N-acetylglucosamine acyltransferase, EC 2.3.1.129
   (R)-3-Hydroxytetradecanoyl-[acyl-carrier protein] + UDP-N-acetyl-D-glucosamine ⇌ Acyl carrier protein + UDP-3-O-(3-hydroxytetradecanoyl)-N-acetylglucosamine  (cytosol)
   Genes: WP_019231461.1 or (WP_019230856.1 and WP_019231461.1)

8. UDP-3-O-acetylglucosamine deacetylase, EC 3.5.1.108
   H2O + UDP-3-O-(3-hydroxytetradecanoyl)-N-acetylglucosamine → Acetate + UDP-3-O-(3-hydroxytetradecanoyl)-D-glucosamine  (cytosol)
   Genes: WP_026071637.1

9. UDP-3-O-(3-hydroxymyristoyl)glucosamine acyltransferase, EC 2.3.1.191
   (R)-3-Hydroxytetradecanoyl-[acyl-carrier protein] + UDP-3-O-(3-hydroxytetradecanoyl)-D-glucosamine → Acyl carrier protein + H+ + UDP-2,3-bis(3-hydroxytetradecanoyl)glucosamine  (cytosol)
   Genes: WP_019231208.1

10. Lipid A disaccaride synthase, EC 2.4.1.182
   2,3-Bis(3-hydroxytetradecanoyl)-beta-D-glucosaminyl 1-phosphate + UDP-2,3-bis(3-hydroxytetradecanoyl)glucosamine → H+ + Lipid A Disaccharide + UDP  (cytosol)
   Genes: WP_083857235.1

11. Tetraacyldisaccharide 4'kinase, EC 2.7.1.130
   ATP + Lipid A Disaccharide → ADP + H+ + 2,3,2'3'-Tetrakis(beta-hydroxymyristoyl)-D-glucosaminyl-1,6-beta-D-glucosamine 1,4'-bisphosphate  (cytosol)
   Genes: WP_019231099.1

12. UDP-sugar hydrolase, EC 3.6.1.54
   H2O + UDP-2,3-bis(3-hydroxytetradecanoyl)glucosamine → 2 H+ + 2,3-Bis(3-hydroxytetradecanoyl)-beta-D-glucosaminyl 1-phosphate + UMP  (cytosol)

13. Endotoxin Synthesis (myristoyl transferase), EC 2.3.1.243
   KDO(2)-lipid IV(A) with laurate + Myristoyl-ACP (n-C14:0ACP) → Acyl carrier protein + KDO(2)-lipid (A)  (cytosol)

14. Lipid A transport via ABC system (periplasm)
   ATP [cytosol] + H2O [cytosol] + KDO(2)-lipid (A) [cytosol] → ADP [cytosol] + H+ [cytosol] + Phosphate [cytosol] + KDO(2)-lipid (A) [periplasm]
   Genes: WP_019230832.1 or WP_019231073.1

15. Lipid A transport via vector (periplasm to extracellular)
   KDO(2)-lipid (A) [periplasm] → KDO(2)-lipid (A) [extracellular space]

16. Galactosyltransferase LPS O antigen biosynthesis
   Undecaprenyl phosphate + UDPgalactose → UMP + Undecaprenyl-diphosphate-galactose  (cytosol)

17. Rhamnosyl transferase LPS O antigen biosynthesis
   DTDP-L-rhamnose + Undecaprenyl-diphosphate-galactose → DTDP + H+ + Undecaprenyl-diphosphate-galactose-rhamnose  (cytosol)

18. Mannosyl transferase LPS O antigen biosynthesis
   GDP-D-mannose + Undecaprenyl-diphosphate-galactose-rhamnose → GDP + H+ + Undecaprenyl-diphosphate-galactose-rhamnose-mannose  (cytosol)

19. Abequosyl transferase LPS O antigen biosynthesis
   Undecaprenyl-diphosphate-galactose-rhamnose-mannose + CDP-abequose → CDP + H+ + Undecaprenyl diphosphate galactose-rhamnose-mannose-abequose  (cytosol)

Genes: WP_019231100.1, WP_019230762.1, WP_019231030.1, WP_019230832.1, WP_019231073.1, WP_083857235.1, WP_019231098.1, WP_019231099.1, WP_019231208.1, WP_019231461.1, WP_019230856.1, WP_026071637.1